# Cytoskeleton organisation > microtubular network > alpha-beta-Tubulin heterodimer > component alpha-Tubulin

Organism: Utricularia gibba
Source: MapMan bin assignment (PLAZA 5.0)

Genes assigned to this bin (10):
- unitig_32.g10747
- unitig_26.g9559
- unitig_747.g21838
- unitig_749.g14021
- unitig_748.g8434
- unitig_749.g13510
- unitig_899.g15028
- unitig_749.g13582
- unitig_736.g22336
- unitig_32.g11779

Identifier: 20.1.1.1
Parent bin: Cytoskeleton organisation > microtubular network > alpha-beta-Tubulin heterodimer
